One subsystem of EMBL GEMs Halobacillus kuroshimensis DSM 18393, a genome-scale metabolic model of Halobacillus kuroshimensis DSM 18393: 73 reactions and 40 genes.
The model file names no subsystems; reactions are grouped by the subsystem or pathway that their identifiers have in BiGG, VMH, KEGG or MetaCyc, so a group may be only a fragment of its pathway.

- (R)-3-Hydroxydodecanoyl-[acyl-carrier protein] => H2O + Trans-Dodec-2-enoyl-[acyl-carrier protein] in the cytosol. 3-hydroxyacyl-[acyl-carrier-protein] dehydratase (n-C12:0) (EC 4.2.1.59), no gene assigned.
- H+ + NADH + Trans-Dodec-2-enoyl-[acyl-carrier protein] => Dodecanoyl-ACP (n-C12:0ACP) + NAD+ in the cytosol. Enoyl-[acyl-carrier-protein] reductase (NADH) (n-C12:0) (EC 2.3.1.-), encoded by WP_027954062.1.
- 2 D-Alanine + ATP <=> ADP + D-Alanyl-D-alanine + H+ + Phosphate in the cytosol. D-alanine-D-alanine ligase (reversible) (EC 6.3.2.4), encoded by WP_027953718.1 or WP_027954444.1 or WP_027955024.1.
- D-Alanyl-D-alanine + ATP + UDP-N-acetylmuramoyl-L-alanyl-D-gamma-glutamyl-meso-2,6-diaminopimelate => ADP + H+ + Phosphate + UDP-N-acetylmuramoyl-L-alanyl-D-glutamyl-meso-2,6-diaminopimeloyl-D-alanyl-D-alanine in the cytosol. UDP-N-acetylmuramoyl-L-alanyl-D-glutamyl-meso-2,6-diaminopimeloyl-D-alanyl-D-alanine synthetase (EC 6.3.2.10), encoded by WP_027954111.1 or WP_027955656.1.
- Undecaprenyl phosphate + UDP-N-acetylmuramoyl-L-alanyl-D-glutamyl-meso-2,6-diaminopimeloyl-D-alanyl-D-alanine => Undecaprenyl-diphospho-N-acetylmuramoyl-L-alanyl-D-glutamyl-meso-2,6-diaminopimeloyl-D-alanyl-D-alanine + UMP in the cytosol. Phospho-N-acetylmuramoyl-pentapeptide-transferase (meso-2,6-diaminopimelate) (EC 2.7.8.13), encoded by WP_027954112.1.
- UDP-N-acetyl-D-glucosamine + Undecaprenyl-diphospho-N-acetylmuramoyl-L-alanyl-D-glutamyl-meso-2,6-diaminopimeloyl-D-alanyl-D-alanine => H+ + Undecaprenyl-diphospho-N-acetylmuramoyl-(N-acetylglucosamine)-L-ala-D-glu-meso-2,6-diaminopimeloyl-D-ala-D-ala + UDP in the cytosol. UDP-N-acetylglucosamine-N-acetylmuramyl-(pentapeptide)pyrophosphoryl-undecaprenol N-acetylglucosamine transferase (EC 2.4.1.227), encoded by WP_027956609.1.
- Undecaprenyl-diphospho-N-acetylmuramoyl-(N-acetylglucosamine)-L-ala-D-glu-meso-2,6-diaminopimeloyl-D-ala-D-ala [cytosol] <=> Undecaprenyl-diphospho-N-acetylmuramoyl-(N-acetylglucosamine)-L-ala-D-glu-meso-2,6-diaminopimeloyl-D-ala-D-ala [extracellular space]. PBP substrate translocator, no gene assigned.
- Two linked disacharide pentapeptide murein units (uncrosslinked, middle of chain) + Undecaprenyl-diphospho-N-acetylmuramoyl-(N-acetylglucosamine)-L-ala-D-glu-meso-2,6-diaminopimeloyl-D-ala-D-ala => H+ + Three linked disacharide pentapeptide murein units (uncrosslinked, middle of chain) + Undecaprenyl diphosphate in the extracellular space. Murein polymerizing transglycosylase 2 (three linked units), encoded by WP_027954386.1.
- Three linked disacharide pentapeptide murein units (uncrosslinked, middle of chain) => 2 D-Alanine + Three disacharide linked murein units (pentapeptide crosslinked tetrapeptide (A2pm->D-ala) tetrapeptide corsslinked tetrapeptide (A2pm->D-ala)) (middle of chain) in the extracellular space. Murein crosslinking transpeptidase 1A:(A2pm->D-ala) (periplasm), encoded by WP_027954386.1.
- H2O + Three disacharide linked murein units (pentapeptide crosslinked tetrapeptide (A2pm->D-ala) tetrapeptide corsslinked tetrapeptide (A2pm->D-ala)) (middle of chain) => D-Alanine + Three disacharide linked murein units (tetrapeptide crosslinked tetrapeptide (A2pm->D-ala) & tetrapeptide corsslinked tetrapeptide (A2pm->D-ala)) (middle of chain) in the extracellular space. Murein D,D-carboxypeptidase (murein5px4px4p) (periplasm) (EC 3.4.16.4), encoded by WP_027954484.1.
- 2 Undecaprenyl-diphospho-N-acetylmuramoyl-(N-acetylglucosamine)-L-ala-D-glu-meso-2,6-diaminopimeloyl-D-ala-D-ala => 2 H+ + Two linked disacharide pentapeptide murein units (uncrosslinked, middle of chain) + 2 Undecaprenyl diphosphate in the extracellular space. Murein polymerizing transglycosylase, encoded by WP_027954386.1.
- Two linked disacharide pentapeptide murein units (uncrosslinked, middle of chain) => D-Alanine + Two disacharide linked murein units, pentapeptide crosslinked tetrapeptide (A2pm->D-ala) (middle of chain) in the extracellular space. Murein crosslinking transpeptidase 1A:(A2pm->D-ala) (periplasm), encoded by WP_027954386.1.
- H2O + Two disacharide linked murein units, pentapeptide crosslinked tetrapeptide (A2pm->D-ala) (middle of chain) => D-Alanine + Two disacharide linked murein units, tetrapeptide corsslinked tetrapeptide (A2pm->D-ala) (middle of chain) in the extracellular space. Murein D,D-carboxypeptidase (murein5px4p) (periplasm) (EC 3.4.16.4), encoded by WP_027954484.1.
- Two linked disacharide pentapeptide murein units (uncrosslinked, middle of chain) => D-Alanyl-D-alanine + Two disacharide linked murein units, pentapeptide corsslinked tripeptide (A2pm->A2pm) (middle of chain) in the extracellular space. Murein crosslinking transpeptidase 1B:(A2pm->A2pm) (periplasm), encoded by WP_027954386.1.
- H2O + Two linked disacharide pentapeptide murein units (uncrosslinked, middle of chain) => D-Alanine + Two linked disacharide pentapeptide and tetrapeptide murein units (uncrosslinked, middle of chain) in the extracellular space. Murein D,D-carboxypeptidase (murein5p5p) (periplasm) (EC 3.4.16.4), encoded by WP_027954484.1.
- H2O + Two linked disacharide pentapeptide and tetrapeptide murein units (uncrosslinked, middle of chain) => D-Alanine + Two linked disacharide tetrapeptide murein units (uncrosslinked, middle of chain) in the extracellular space. Murein D,D-carboxypeptidase (murein5p4p) (periplasm) (EC 3.4.16.4), encoded by WP_027954484.1.
- Ethanolamine => Acetaldehyde + Ammonium in the cytosol. Ethanolamine ammonia-lyase (EC 4.3.1.7), no gene assigned.
- ATP [cytosol] + CoA [cytosol] + Decanoate (n-C10:0) [periplasm] + H+ [periplasm] => AMP [cytosol] + Decanoyl-CoA (n-C10:0CoA) [cytosol] + H+ [cytosol] + Diphosphate [cytosol]. Fatty-acid-CoA ligase (decanoate transport via vectoral Co-A coupling), encoded by WP_027954319.1 or WP_027955502.1.
- ATP [cytosol] + CoA [cytosol] + Dodecanoate (n-C12:0) [periplasm] + H+ [periplasm] => AMP [cytosol] + Dodecanoyl-CoA (n-C12:0CoA) [cytosol] + H+ [cytosol] + Diphosphate [cytosol]. Fatty-acid-CoA ligase (dodecanoate transport via vectoral Co-A coupling), encoded by WP_027954319.1 or WP_027955502.1.
- ATP [cytosol] + CoA [cytosol] + H+ [periplasm] + Tetradecanoate (n-C14:0) [periplasm] => AMP [cytosol] + H+ [cytosol] + Diphosphate [cytosol] + Tetradecanoyl-CoA (n-C14:0CoA) [cytosol]. Fatty-acid-CoA ligase (tetradecanoate transport via vectoral Co-A coupling), encoded by WP_027954319.1 or WP_027955502.1.
- H2O + Tetradecanoyl-CoA (n-C14:0CoA) => CoA + H+ + Tetradecanoate (n-C14:0) in the cytosol. Fatty-acid-CoA thioesterase (tetradecanoate) (EC 3.1.2.2), encoded by WP_027953351.1.
- Acyl carrier protein + ATP + Tetradecanoate (n-C14:0) => AMP + Myristoyl-ACP (n-C14:0ACP) + Diphosphate in the cytosol. Acyl-[acyl-carrier-protein] synthetase (n-C14:0) (EC 6.2.1.20), encoded by WP_027953308.1.
- ATP [cytosol] + CoA [cytosol] + H+ [periplasm] + Tetradecenoate (n-C14:1) [periplasm] => AMP [cytosol] + H+ [cytosol] + Diphosphate [cytosol] + Tetradecenoyl-CoA (n-C14:1CoA) [cytosol]. Fatty-acid-CoA ligase (tetradecenoate transport via vectoral Co-A coupling), encoded by WP_027954319.1 or WP_027955502.1.
- H2O + Tetradecenoyl-CoA (n-C14:1CoA) => CoA + H+ + Tetradecenoate (n-C14:1) in the cytosol. Fatty-acid-CoA thioesterase (tetradecenoate), no gene assigned.
- Acyl carrier protein + ATP + Tetradecenoate (n-C14:1) => AMP + Diphosphate + Cis-tetradec-7-enoyl-[acyl-carrier protein] (n-C14:1) in the cytosol. Acyl-[acyl-carrier-protein] synthetase  (n-C14:1) (EC 6.2.1.20), encoded by WP_027953308.1.
- ATP [cytosol] + CoA [cytosol] + H+ [periplasm] + Hexadecanoate (n-C16:0) [periplasm] => AMP [cytosol] + H+ [cytosol] + Palmitoyl-CoA (n-C16:0CoA) [cytosol] + Diphosphate [cytosol]. Fatty-acid-CoA ligase (hexadecanoate transport via vectoral Co-A coupling), encoded by WP_027954319.1 or WP_027955502.1.
- H2O + Palmitoyl-CoA (n-C16:0CoA) => CoA + H+ + Hexadecanoate (n-C16:0) in the cytosol. Fatty-acid-CoA thioesterase (hexadecanoate) (EC 3.1.2.22), encoded by WP_027953351.1.
- Acyl carrier protein + ATP + Hexadecanoate (n-C16:0) => AMP + Palmitoyl-ACP (n-C16:0ACP) + Diphosphate in the cytosol. Acyl-[acyl-carrier-protein] synthetase  (n-C16:0) (EC 6.2.1.20), encoded by WP_027953308.1.
- ATP [cytosol] + CoA [cytosol] + H+ [periplasm] + Hexadecenoate (n-C16:1) [periplasm] => AMP [cytosol] + H+ [cytosol] + Hexadecenoyl-CoA (n-C16:1CoA) [cytosol] + Diphosphate [cytosol]. Fatty-acid-CoA ligase (hexadecenoate transport via vectoral Co-A coupling), encoded by WP_027954319.1 or WP_027955502.1.
- H2O + Hexadecenoyl-CoA (n-C16:1CoA) => CoA + H+ + Hexadecenoate (n-C16:1) in the cytosol. Fatty-acid-CoA thioesterase (hexadecenoate), encoded by WP_027953351.1.
- Acyl carrier protein + ATP + Hexadecenoate (n-C16:1) => AMP + Cis-hexadec-9-enoyl-[acyl-carrier protein] (n-C16:1) + Diphosphate in the cytosol. Acyl-[acyl-carrier-protein] synthetase  (n-C16:1), encoded by WP_027953308.1.
- ATP [cytosol] + CoA [cytosol] + H+ [periplasm] + Octadecanoate (n-C18:0) [periplasm] => AMP [cytosol] + H+ [cytosol] + Diphosphate [cytosol] + Stearoyl-CoA (n-C18:0CoA) [cytosol]. Fatty-acid-CoA ligase (octadecanoate transport via vectoral Co-A coupling), encoded by WP_027954319.1 or WP_027955502.1.
- H2O + Stearoyl-CoA (n-C18:0CoA) => CoA + H+ + Octadecanoate (n-C18:0) in the cytosol. Fatty-acid-CoA thioesterase (octadecanoate) (EC 3.1.2.2), no gene assigned.
- Acyl carrier protein + ATP + Octadecanoate (n-C18:0) => AMP + Octadecanoyl-ACP (n-C18:0ACP) + Diphosphate in the cytosol. Acyl-[acyl-carrier-protein] synthetase  (n-C18:0) (EC 6.2.1.20), encoded by WP_027953308.1.
- ATP [cytosol] + CoA [cytosol] + H+ [periplasm] + Octadecenoate (n-C18:1) [periplasm] => AMP [cytosol] + H+ [cytosol] + Octadecenoyl-CoA (n-C18:1CoA) [cytosol] + Diphosphate [cytosol]. Fatty-acid-CoA ligase (octadecenoate transport via vectoral Co-A coupling), encoded by WP_027954319.1 or WP_027955502.1.
- H2O + Octadecenoyl-CoA (n-C18:1CoA) => CoA + H+ + Octadecenoate (n-C18:1) in the cytosol. Fatty-acid-CoA thioesterase (octadecenoate), no gene assigned.
- Acyl carrier protein + ATP + Octadecenoate (n-C18:1) => AMP + Cis-octadec-11-enoyl-[acyl-carrier protein] (n-C18:1) + Diphosphate in the cytosol. Acyl-[acyl-carrier-protein] synthetase  (n-C18:1), encoded by WP_027953308.1.
- ATP [cytosol] + CoA [cytosol] + H+ [periplasm] + Hexanoate (n-C6:0) [periplasm] => AMP [cytosol] + H+ [cytosol] + Hexanoyl-CoA (n-C6:0CoA) [cytosol] + Diphosphate [cytosol]. Fatty-acid-CoA ligase (hexanoate transport via vectoral Co-A coupling), encoded by WP_027954319.1 or WP_027955502.1.
- ATP [cytosol] + CoA [cytosol] + H+ [periplasm] + Octanoate (n-C8:0) [periplasm] => AMP [cytosol] + H+ [cytosol] + Octanoyl-CoA (n-C8:0CoA) [cytosol] + Diphosphate [cytosol]. Fatty-acid-CoA ligase (octanoate transport via vectoral Co-A coupling), encoded by WP_027954319.1 or WP_027955502.1.
- Acetyl-CoA + D-Glucosamine 1-phosphate => N-Acetyl-D-glucosamine 1-phosphate + CoA + H+ in the cytosol. Glucosamine-1-phosphate N-acetyltransferase (EC 2.3.1.157), encoded by WP_027953483.1 or WP_051254754.1.
- N-Acetyl-D-glucosamine 1-phosphate + H+ + UTP => Diphosphate + UDP-N-acetyl-D-glucosamine in the cytosol. UDP-N-acetylglucosamine diphosphorylase (EC 2.7.7.23), encoded by WP_027953483.1 or WP_051254754.1.
- Phosphoenolpyruvate + UDP-N-acetyl-D-glucosamine => Phosphate + UDP-N-acetyl-3-O-(1-carboxyvinyl)-D-glucosamine in the cytosol. UDP-N-acetylglucosamine 1-carboxyvinyltransferase (EC 2.5.1.7), encoded by WP_027954709.1 or WP_027954739.1.
- H+ + NADPH + UDP-N-acetyl-3-O-(1-carboxyvinyl)-D-glucosamine => NADP+ + UDP-N-acetylmuramate in the cytosol. UDP-N-acetylenolpyruvoylglucosamine reductase (EC 1.3.1.98), encoded by WP_027956380.1.
- L-Alanine + ATP + UDP-N-acetylmuramate => ADP + H+ + Phosphate + UDP-N-acetylmuramoyl-L-alanine in the cytosol. UDP-N-acetylmuramoyl-L-alanine synthetase (EC 6.3.2.8), encoded by WP_027955112.1.
- ATP + D-Glutamate + UDP-N-acetylmuramoyl-L-alanine => ADP + H+ + Phosphate + UDP-N-acetylmuramoyl-L-alanyl-D-glutamate in the cytosol. UDP-N-acetylmuramoyl-L-alanyl-D-glutamate synthetase (EC 6.3.2.9), encoded by WP_027954113.1.
- Meso-2,6-Diaminoheptanedioate + ATP + UDP-N-acetylmuramoyl-L-alanyl-D-glutamate => ADP + H+ + Phosphate + UDP-N-acetylmuramoyl-L-alanyl-D-gamma-glutamyl-meso-2,6-diaminopimelate in the cytosol. UDP-N-acetylmuramoyl-L-alanyl-D-glutamyl-meso-2,6-diaminopimelate synthetase (EC 6.3.2.13), encoded by WP_027953293.1 or WP_027954110.1 or WP_084163033.1.
- CTP + D-Glucose 1-phosphate + H+ <=> Diphosphate + CDP-glucose in the cytosol. Alpha-D-glucose cytidylyltransferase (EC 2.7.7.33), no gene assigned.
- CDP-glucose => H2O + CDP-4-dehydro-6-deoxy-D-glucose in the cytosol. CDP glucose 4 6 dehydratase (EC 4.2.1.45), no gene assigned.
- H+ + NADH + CDP-4-dehydro-6-deoxy-D-glucose => H2O + NAD+ + CDP-4-dehydro-3-6-dideoxy-D-glucose in the cytosol. CDP 4 dehydro 6 deoxyglucose reductase, no gene assigned.
- H+ + NADH + CDP-4-dehydro-3-6-dideoxy-D-glucose => NAD+ + CDP-abequose in the cytosol. CDP abequose synthase, no gene assigned.
- CDP-abequose + Undecaprenyl diphosphate galactose-rhamnose-mannose => CDP + H+ + Undecaprenyl diphosphate galactose-rhamnose-mannose-abequose in the cytosol. Abequosyl transferase, no gene assigned.
- Acetyl-CoA + Undecaprenyl diphosphate galactose-rhamnose-mannose-abequose => CoA + Undecaprenyl diphosphate galactose-rhamnose-mannose-abequose-acetyl in the cytosol. O-antigen Acetyl-Transferase, no gene assigned.
- DTTP + D-Glucose 1-phosphate + H+ => DTDPglucose + Diphosphate in the cytosol. Glucose-1-phosphate thymidylyltransferase (EC 2.7.7.24), encoded by WP_035532199.1.
- DTDPglucose => DTDP-4-dehydro-6-deoxy-D-glucose + H2O in the cytosol. DTDPglucose 4,6-dehydratase (EC 4.2.1.46), encoded by WP_027955697.1 or WP_027955699.1.
- DTDP-4-dehydro-6-deoxy-D-glucose => DTDP-4-dehydro-6-deoxy-L-mannose in the cytosol. DTDP-4-dehydrorhamnose 3,5-epimerase (EC 5.1.3.13), encoded by WP_027955578.1.
- DTDP-4-dehydro-6-deoxy-L-mannose + H+ + NADPH => DTDP-L-rhamnose + NADP+ in the cytosol. DTDP-4-dehydrorhamnose reductase (EC 1.1.1.133), no gene assigned.
- DTDP-L-rhamnose + Undecaprenyl diphosphate galactose => DTDP + H+ + Undecaprenyl diphosphate galactose-rhamnose in the cytosol. Rhamnosyl transferase, no gene assigned.
- GDP-D-mannose + Undecaprenyl diphosphate galactose-rhamnose => GDP + H+ + Undecaprenyl diphosphate galactose-rhamnose-mannose in the cytosol. Mannosyl transferase, no gene assigned.
- D-Glucose 1-phosphate + H+ + UTP => Diphosphate + UDPglucose in the cytosol. UTP-glucose-1-phosphate uridylyltransferase (irreversible) (EC 2.7.7.9), encoded by WP_027954853.1 or WP_027955066.1.
- H2O + 2 NAD+ + UDPglucose => 3 H+ + 2 NADH + UDP-D-glucuronate in the cytosol. UDPglucose 6-dehydrogenase (EC 1.1.1.22), encoded by WP_027954496.1 or WP_027955572.1 or WP_027956210.1.
- D-Fructose 6-phosphate + L-Glutamine => D-Glucosamine 6-phosphate + L-Glutamate in the cytosol. Glutamine-fructose-6-phosphate transaminase (EC 2.6.1.16), encoded by WP_027953313.1 or WP_027956209.1.
- D-Glucosamine 1-phosphate <=> D-Glucosamine 6-phosphate in the cytosol. Phosphoglucosamine mutase (EC 5.4.2.10), encoded by WP_027953314.1.
- D-Glutamate <=> L-Glutamate in the cytosol. Glutamate racemase (EC 5.1.1.3), encoded by WP_027955213.1.
- GDP + H+ + D-Mannose 1-phosphate => GDP-D-mannose + Phosphate in the cytosol. Mannose-1-phosphate guanylyltransferase (GDP) (EC 2.7.7.22), encoded by WP_027955573.1.
- H2O + Two linked disacharide pentapeptide and tripeptide murein units (uncrosslinked, middle of chain) => D-Alanine + Two linked disacharide tetrapeptide and tripeptide murein units (uncrosslinked, middle of chain) in the extracellular space. Murein D,D-carboxypeptidase (murein5p3p) (periplasm) (EC 3.4.16.4), encoded by WP_027954484.1.
- H2O + 1D-myo-Inositol 1-phosphate => Myo-Inositol + Phosphate in the cytosol. Myo-inositol 1-phosphatase (EC 3.1.3.25), encoded by WP_027954066.1.
- H2O + Undecaprenyl diphosphate => H+ + Phosphate + Undecaprenyl phosphate in the cytosol. Undecaprenyl-diphosphatase, encoded by WP_027953520.1.
- 2 H+ + Undecaprenyl phosphate + UDPgalactose => UMP + Undecaprenyl diphosphate galactose in the cytosol. Undecaprenol-phosphate galactosephosphotransferase, no gene assigned.
- Acyl carrier protein + ATP + Dodecanoate (n-C12:0) => AMP + Dodecanoyl-ACP (n-C12:0ACP) + Diphosphate in the cytosol. Acyl-[acyl-carrier-protein] synthetase  (n-C12:0) (EC 6.2.1.), encoded by WP_027953308.1.
- Acyl carrier protein + ATP + Decanoate (n-C10:0) => AMP + Decanoyl-ACP (n-C10:0ACP) + Diphosphate in the cytosol. Acyl-[acyl-carrier-protein] synthetase  (n-C10:0) (EC 6.2.1.20), encoded by WP_027953308.1.
- Decanoyl-ACP (n-C10:0ACP) + H2O => Acyl carrier protein + Decanoate (n-C10:0) + H+ in the cytosol. Fatty-acyl-ACP hydrolase (EC 3.1.2.21), no gene assigned.
- Acyl carrier protein + ATP + Octanoate (n-C8:0) => AMP + Octanoyl-ACP (n-C8:0ACP) + Diphosphate in the cytosol. Acyl-[acyl-carrier-protein] synthetase  (n-C8:0) (EC 6.2.1.), encoded by WP_027953308.1.
- H2O + Octanoyl-ACP (n-C8:0ACP) => Acyl carrier protein + H+ + Octanoate (n-C8:0) in the cytosol. Fatty-acyl-ACP hydrolase (EC 3.1.2.21), no gene assigned.

Subsystem: Cell Envelope Biosynthesis